Phosphonate and phosphinate metabolism in unclassified Ruminococcus (metagenomic species pangenome msp_0451)
Subsystem of Gut microbiome atlas model msp_0451, a genome-scale metabolic model of unclassified Ruminococcus (metagenomic species pangenome msp_0451). It holds 3 reactions.
The model file names no subsystems; reactions are grouped by the subsystem or pathway that their identifiers have in BiGG, VMH, KEGG or MetaCyc, so a group may be only a fragment of its pathway.

1. Phosphoenolpyruvate 2,3-phosphonomutase, EC 5.4.2.9
   Phosphoenolpyruvate → H+ + 3-Phosphonopyruvate  (cytosol)

2. 3-phosphonopyruvate carboxy-lyase, EC 4.1.1.82
   H+ + 3-Phosphonopyruvate → CO2 + Phosphonoacetaldehyde  (cytosol)

3. acetyl-CoA:demethylphosphinothricin N-acetyltransferase, EC 2.3.1.-, 2.3.1.183
   Acetyl-CoA + Demethylphosphinothricin ⇌ CoA + N-Adpt  (cytosol)